# Cysteine and methionine metabolism - Kwoniella dejecticola
KEGG pathway kdj00270
Organism: Kwoniella dejecticola (Eukaryotes > Fungi > Basidiomycetes > Tremellomycetes)
Projected from a reference pathway through KEGG orthologs, so not all of it need apply to this organism.
Class: Metabolism > Amino acid metabolism

## Cysteine biosynthesis, homocysteine + serine => cysteine (module M00338, complete in this genome)
(1) L-Serine + L-Homocysteine => L-Cystathionine. L-Serine + L-Homocysteine <=> L-Cystathionine + H2O (R01290, EC 4.2.1.22). Catalysed by cystathionine beta-synthase: I303_107717 (28971421).
(2) L-Cystathionine <=> L-Cysteine. L-Cystathionine + H2O <=> L-Cysteine + Ammonia + 2-Oxobutanoate (R01001, EC 4.4.1.1). Catalysed by cystathionine gamma-lyase: I303_105446 (28968812).

## Methionine salvage pathway (module M00034, partly present)
(1) L-Methionine => S-Adenosyl-L-methionine. Orthophosphate + Diphosphate + S-Adenosyl-L-methionine <=> ATP + L-Methionine + H2O (R00177, EC 2.5.1.6). Catalysed by S-adenosylmethionine synthetase: I303_100193 (28963894), I303_103790 (28967507).
(2) S-Adenosyl-L-methionine => S-Adenosylmethioninamine. S-Adenosyl-L-methionine + H+ <=> S-Adenosylmethioninamine + CO2 (R00178, EC 4.1.1.50). Catalysed by S-adenosylmethionine decarboxylase: I303_104221 (28968501).
(3) S-Adenosylmethioninamine => 5'-Methylthioadenosine. S-Adenosylmethioninamine + Putrescine <=> 5'-Methylthioadenosine + Spermidine (R01920, EC 2.5.1.16). Catalysed by spermidine synthase / saccharopine dehydrogenase (NADP+, L-glutamate-forming): I303_106138 (28969855).
(4) 5'-Methylthioadenosine => 5-Methylthio-D-ribose. Reaction R01401. No gene is listed for this step.
(5) 5-Methylthio-D-ribose => S-Methyl-5-thio-D-ribose 1-phosphate. Reaction R04143. No gene is listed for this step.
  Alternative to steps 4-5: 5'-Methylthioadenosine => S-Methyl-5-thio-D-ribose 1-phosphate. 5'-Methylthioadenosine + Orthophosphate <=> Adenine + S-Methyl-5-thio-D-ribose 1-phosphate (R01402, EC 2.4.2.28). Catalysed by 5'-methylthioadenosine phosphorylase: I303_104444 (28968276).
(6) S-Methyl-5-thio-D-ribose 1-phosphate <=> S-Methyl-5-thio-D-ribulose 1-phosphate (R04420, EC 5.3.1.23). Catalysed by methylthioribose-1-phosphate isomerase: I303_107048 (28970148).
(7) S-Methyl-5-thio-D-ribulose 1-phosphate => 2,3-Diketo-5-methylthiopentyl-1-phosphate. S-Methyl-5-thio-D-ribulose 1-phosphate <=> 2,3-Diketo-5-methylthiopentyl-1-phosphate + H2O (R07392, EC 4.2.1.109). Catalysed by methylthioribulose-1-phosphate dehydratase: I303_102729 (28966443).
(8) 2,3-Diketo-5-methylthiopentyl-1-phosphate => 2-Hydroxy-3-keto-5-methylthiopentenyl-1-phosphate. Reaction R07393. No gene is listed for this step.
(9) 2-Hydroxy-3-keto-5-methylthiopentenyl-1-phosphate => 1,2-Dihydroxy-5-(methylthio)pent-1-en-3-one. Reaction R07394. No gene is listed for this step.
(10) 1,2-Dihydroxy-5-(methylthio)pent-1-en-3-one => 4-Methylthio-2-oxobutanoic acid. 1,2-Dihydroxy-5-(methylthio)pent-1-en-3-one + Oxygen <=> 4-Methylthio-2-oxobutanoic acid + Formate (R07364, EC 1.13.11.54). Catalysed by 1,2-dihydroxy-3-keto-5-methylthiopentene dioxygenase: I303_100308 (28964007).
(11) 4-Methylthio-2-oxobutanoic acid => L-Methionine. 4-Methylthio-2-oxobutanoic acid + L-Glutamate <=> L-Methionine + 2-Oxoglutarate (R07396, EC 2.6.1.5). Catalysed by tyrosine aminotransferase: I303_106785 (28972272).

## Methionine biosynthesis, aspartate => homoserine => methionine (module M00017, partly present)
(1) L-Aspartate => 4-Phospho-L-aspartate. ATP + L-Aspartate <=> ADP + 4-Phospho-L-aspartate (R00480, EC 2.7.2.4). Catalysed by aspartate kinase: I303_107105 (28970206).
(2) 4-Phospho-L-aspartate => L-Aspartate 4-semialdehyde. L-Aspartate 4-semialdehyde + Orthophosphate + NADP+ <=> 4-Phospho-L-aspartate + NADPH + H+ (R02291, EC 1.2.1.11). Catalysed by aspartate-semialdehyde dehydrogenase: I303_104367 (28968356).
(3) L-Aspartate 4-semialdehyde <=> L-Homoserine. L-Homoserine + NAD+ <=> L-Aspartate 4-semialdehyde + NADH + H+ (R01773, EC 1.1.1.3). Catalysed by homoserine dehydrogenase: I303_102221 (28965338). Alternatively: L-Homoserine + NADP+ <=> L-Aspartate 4-semialdehyde + NADPH + H+ (R01775, EC 1.1.1.3). Catalysed by homoserine dehydrogenase: I303_102221.
(4) L-Homoserine <=> O-Succinyl-L-homoserine. Succinyl-CoA + L-Homoserine <=> CoA + O-Succinyl-L-homoserine (R01777, EC 2.3.1.46). Catalysed by homoserine O-acetyltransferase/O-succinyltransferase: I303_104550 (28968172).
(5) O-Succinyl-L-homoserine => L-Cystathionine. O-Succinyl-L-homoserine + L-Cysteine <=> L-Cystathionine + Succinate (R03260, EC 2.5.1.48). Catalysed by cystathionine gamma-synthase: I303_102771 (28966484).
(6) From the product of step 3: L-Homoserine => O-Phospho-L-homoserine. ATP + L-Homoserine <=> ADP + O-Phospho-L-homoserine (R01771, EC 2.7.1.39). Catalysed by homoserine kinase: I303_105618 (28968638).
(7) O-Phospho-L-homoserine => L-Cystathionine. Reaction R13363. No gene is listed for this step.
(8) L-Cystathionine => L-Homocysteine. Reaction R01286. No gene is listed for this step.
(9) L-Homocysteine => L-Methionine. 5-Methyltetrahydropteroyltri-L-glutamate + L-Homocysteine <=> Tetrahydropteroyltri-L-glutamate + L-Methionine (R04405, EC 2.1.1.14). Catalysed by 5-methyltetrahydropteroyltriglutamate--homocysteine methyltransferase: I303_100550 (28964250).

## Further reactions
  S-Adenosyl-L-homocysteine => L-Homocysteine. S-Adenosyl-L-homocysteine + H2O <=> Adenosine + L-Homocysteine (R00192, EC 3.13.2.1). Catalysed by adenosylhomocysteinase: I303_101935 (28965628).
  S-Adenosyl-L-methionine => 1-Aminocyclopropane-1-carboxylate. S-Adenosyl-L-methionine <=> 1-Aminocyclopropane-1-carboxylate + 5'-Methylthioadenosine (R00179, EC 4.4.1.14). Catalysed by 1-aminocyclopropane-1-carboxylate synthase: I303_100588 (28964290), I303_104146 (28968574).
  O-Acetyl-L-serine + Hydrogen sulfide => L-Cysteine. O-Acetyl-L-serine + Hydrogen sulfide <=> L-Cysteine + Acetate (R00897, EC 2.5.1.47). Catalysed by cysteine synthase: I303_102744 (28966458), I303_108637 (28970737).
  1,2-Dihydroxy-5-(methylthio)pent-1-en-3-one => 3-(Methylthio)propanoate. 1,2-Dihydroxy-5-(methylthio)pent-1-en-3-one + Oxygen <=> 3-(Methylthio)propanoate + Formate + CO (R07363, EC 1.13.11.53). Catalysed by 1,2-dihydroxy-3-keto-5-methylthiopentene dioxygenase: I303_100308.
  L-Homocysteine => L-Methionine. S-Methyl-L-methionine + L-Homocysteine <=> 2 L-Methionine (R11063, EC 2.1.1.10). Catalysed by homocysteine S-methyltransferase: I303_102189 (28965370).
  L-Homoserine => O-Acetyl-L-homoserine. Acetyl-CoA + L-Homoserine <=> CoA + O-Acetyl-L-homoserine (R01776, EC 2.3.1.31). Catalysed by homoserine O-acetyltransferase/O-succinyltransferase: I303_104550.
  O-Acetyl-L-homoserine => L-Homocysteine. O-Acetyl-L-homoserine + Thiosulfate + Thioredoxin + H+ <=> L-Homocysteine + Sulfite + Thioredoxin disulfide + Acetate (R02026). Catalysed by cystathionine gamma-synthase: I303_102771.
  O-Acetyl-L-homoserine => L-Cystathionine. O-Acetyl-L-homoserine + L-Cysteine <=> L-Cystathionine + Acetate (R03217, EC 2.5.1.48). Catalysed by cystathionine gamma-synthase: I303_102771.
  O-Succinyl-L-homoserine => 2-Oxobutanoate. O-Succinyl-L-homoserine + H2O <=> 2-Oxobutanoate + Succinate + Ammonia (R00999, EC 2.5.1.48). Catalysed by cystathionine gamma-synthase: I303_102771.
  2-Oxobutanoate <=> (S)-2-Aminobutanoate. (S)-2-Aminobutanoate + 2-Oxoglutarate <=> 2-Oxobutanoate + L-Glutamate (R10991, EC 2.6.1.42). Catalysed by branched-chain amino acid aminotransferase: I303_100015 (28963714), I303_105525 (28968732).
  (S)-2-Aminobutanoate => gamma-L-Glutamyl-L-2-aminobutyrate. ATP + L-Glutamate + (S)-2-Aminobutanoate <=> ADP + Orthophosphate + gamma-L-Glutamyl-L-2-aminobutyrate (R10993, EC 6.3.2.2). Catalysed by glutamate---cysteine ligase catalytic subunit: I303_105491 (28968765).
  gamma-L-Glutamyl-L-2-aminobutyrate => Ophthalmate. ATP + gamma-L-Glutamyl-L-2-aminobutyrate + Glycine <=> ADP + Orthophosphate + Ophthalmate (R10994, EC 6.3.2.3). Catalysed by glutathione synthase: I303_101990 (28965572).
  O-Succinyl-L-homoserine => L-Homocysteine. O-Succinyl-L-homoserine + Hydrogen sulfide <=> L-Homocysteine + Succinate (R01288, EC 2.5.1.48). Catalysed by cystathionine gamma-synthase: I303_102771.
  L-Cysteine <=> Pyruvate. L-Cysteine + H2O <=> Hydrogen sulfide + Pyruvate + Ammonia (R00782, EC 4.4.1.1). Catalysed by cystathionine gamma-lyase: I303_105446.
  3-Sulfino-L-alanine => 3-Sulfinylpyruvate. 3-Sulfino-L-alanine + 2-Oxoglutarate <=> 3-Sulfinylpyruvate + L-Glutamate (R02619, EC 2.6.1.1). Catalysed by aspartate aminotransferase, cytoplasmic: I303_108100 (28971790); aspartate aminotransferase, mitochondrial: I303_107624 (28971334), I303_107633 (28971343).
  Mercaptopyruvate => Pyruvate. Mercaptopyruvate + Thioredoxin <=> Hydrogen sulfide + Pyruvate + Thioredoxin disulfide (R03105, EC 2.8.1.2). Catalysed by thiosulfate/3-mercaptopyruvate sulfurtransferase: I303_105271 (28968980), I303_106915 (28972145).
  L-Cysteine <=> Mercaptopyruvate. L-Cysteine + 2-Oxoglutarate <=> Mercaptopyruvate + Glutamate (R00896, EC 2.6.1.1). Catalysed by aspartate aminotransferase, cytoplasmic: I303_108100; aspartate aminotransferase, mitochondrial: I303_107624, I303_107633.
  L-Cysteate <=> 3-Sulfopyruvate. L-Cysteate + 2-Oxoglutarate <=> 3-Sulfopyruvate + L-Glutamate (R02433, EC 2.6.1.1). Catalysed by aspartate aminotransferase, cytoplasmic: I303_108100; aspartate aminotransferase, mitochondrial: I303_107624, I303_107633.
  L-Cystine => Thiocysteine. L-Cystine + H2O <=> Pyruvate + Ammonia + Thiocysteine (R02408, EC 4.4.1.1). Catalysed by cystathionine gamma-lyase: I303_105446.
  L-Serine => Dehydroalanine. L-Serine <=> Dehydroalanine + H2O (R00590, EC 4.3.1.17). Catalysed by L-serine/L-threonine ammonia-lyase: I303_101512 (28966055), I303_106984 (28970084), I303_107015 (28970115).
  O-Phospho-L-serine <=> 3-Phosphonooxypyruvate. O-Phospho-L-serine + 2-Oxoglutarate <=> 3-Phosphonooxypyruvate + L-Glutamate (R04173, EC 2.6.1.52). Catalysed by phosphoserine aminotransferase: I303_102973 (28966691).
  3-Phosphonooxypyruvate <=> 3-Phospho-D-glycerate. 3-Phospho-D-glycerate + NAD+ <=> 3-Phosphonooxypyruvate + NADH + H+ (R01513, EC 1.1.1.95). Catalysed by D-3-phosphoglycerate dehydrogenase / 2-oxoglutarate reductase: I303_107752 (28971456).
  O-Phospho-L-serine => L-Cysteine. O-Phospho-L-serine + Hydrogen sulfide <=> L-Cysteine + Orthophosphate (R07274, EC 2.5.1.47). Catalysed by cysteine synthase: I303_102744, I303_108637.
  1-Aminocyclopropane-1-carboxylate => 2-Oxobutanoate. 1-Aminocyclopropane-1-carboxylate + H2O <=> 2-Oxobutanoate + Ammonia (R00997, EC 3.5.99.7). Catalysed by 1-aminocyclopropane-1-carboxylate deaminase: I303_104051 (28967769).
  L-Methionine S-oxide => L-Methionine. L-Methionine + Thioredoxin disulfide + H2O <=> L-Methionine S-oxide + Thioredoxin (R02025, EC 1.8.4.14). Catalysed by L-methionine (R)-S-oxide reductase: I303_105459 (28968799).
  (2R)-3-Sulfolactate <=> 3-Sulfopyruvate. (2R)-3-Sulfolactate + NAD+ <=> 3-Sulfopyruvate + NADH + H+ (R07136, EC 1.1.1.37). Catalysed by malate dehydrogenase: I303_108491 (28970884), I303_108425 (28970949).

## Other genes on the map
  I303_103647 (28967367): (RefSeq) uncharacterized protein [K00838; EC 2.6.1.57, 2.6.1.39, 2.6.1.27, 2.6.1.5]
  I303_107514 (28970618): (RefSeq) uncharacterized protein [K00838; EC 2.6.1.57, 2.6.1.39, 2.6.1.27, 2.6.1.5]
  I303_108013 (28971703): (RefSeq) uncharacterized protein [K00838; EC 2.6.1.57, 2.6.1.39, 2.6.1.27, 2.6.1.5]

## Modules complete in this genome
  Cysteine biosynthesis, homocysteine + serine => cysteine (M00338)
